A KEGG organism pathway
Organism: Aeromicrobium sp. A1-2 (Prokaryotes > Bacteria > Actinomycetota > Aeromicrobium)
Genes are placed on KEGG's reference pathway by orthology. The organism may not use every step.

## Reaction sequence 1 (genes listed for only part of it)
1. L-Methionine => S-Adenosyl-L-methionine. Orthophosphate + Diphosphate + S-Adenosyl-L-methionine <=> ATP + L-Methionine + H2O (R00177, EC 2.5.1.6). Catalysed by S-adenosylmethionine synthetase: C6I20_08980.
2. S-Adenosyl-L-methionine => S-Adenosyl-L-homocysteine. Reaction R04858. No gene is listed for this step.
3. S-Adenosyl-L-homocysteine => L-Homocysteine. S-Adenosyl-L-homocysteine + H2O <=> Adenosine + L-Homocysteine (R00192, EC 3.13.2.1). Catalysed by adenosylhomocysteinase: C6I20_11320.
4. L-Serine + L-Homocysteine => L-Cystathionine. L-Serine + L-Homocysteine <=> L-Cystathionine + H2O (R01290, EC 4.2.1.22). Catalysed by cystathionine beta-synthase: C6I20_09470.

## Reaction sequence 2 (genes listed for only part of it)
1. Tetrahydrofolate <=> 5,10-Methylenetetrahydrofolate. 5,10-Methylenetetrahydrofolate + Glycine + H2O <=> Tetrahydrofolate + L-Serine (R00945, EC 2.1.2.1). Catalysed by glycine hydroxymethyltransferase: C6I20_15365.
2. 5,10-Methylenetetrahydrofolate <=> 5,10-Methenyltetrahydrofolate. 5,10-Methylenetetrahydrofolate + NADP+ <=> 5,10-Methenyltetrahydrofolate + NADPH (R01220, EC 1.5.1.5). Catalysed by methylenetetrahydrofolate dehydrogenase (NADP+) / methenyltetrahydrofolate cyclohydrolase: C6I20_02000.
3. 5,10-Methenyltetrahydrofolate <=> 10-Formyltetrahydrofolate. 5,10-Methenyltetrahydrofolate + H2O <=> 10-Formyltetrahydrofolate + H+ (R01655, EC 3.5.4.9). Catalysed by methylenetetrahydrofolate dehydrogenase (NADP+) / methenyltetrahydrofolate cyclohydrolase: C6I20_02000.
4. 10-Formyltetrahydrofolate <=> Tetrahydrofolate. Reaction R00943. No gene is listed for this step.

## Further reactions
  Betaine aldehyde => Betaine. Betaine aldehyde + NAD+ + H2O <=> Betaine + NADH + 2 H+ (R02565, EC 1.2.1.8). Catalysed by betaine-aldehyde dehydrogenase: C6I20_08635.
  Betaine aldehyde => Betaine. Betaine aldehyde + NADP+ + H2O <=> Betaine + NADPH + 2 H+ (R02566, EC 1.2.1.8). Catalysed by betaine-aldehyde dehydrogenase: C6I20_08635.
  5-Methyltetrahydrofolate <=> Tetrahydrofolate. 5-Methyltetrahydrofolate + L-Homocysteine <=> Tetrahydrofolate + L-Methionine (R00946, EC 2.1.1.13). Catalysed by 5-methyltetrahydrofolate--homocysteine methyltransferase: C6I20_06875.
  Tetrahydrofolate <=> 5,10-Methylenetetrahydrofolate. [Protein]-S8-aminomethyldihydrolipoyllysine + Tetrahydrofolate <=> Dihydrolipoylprotein + 5,10-Methylenetetrahydrofolate + Ammonia (R04125, EC 2.1.2.10). Catalysed by glycine cleavage system T protein (aminomethyltransferase): gcvT (C6I20_05410).
  5,10-Methylenetetrahydrofolate <=> Dihydrofolate. dUMP + 5,10-Methylenetetrahydrofolate <=> Dihydrofolate + dTMP (R02101, EC 2.1.1.45). Catalysed by thymidylate synthase: C6I20_08410.
  Dihydrofolate <=> Tetrahydrofolate. Tetrahydrofolate + NAD+ <=> Dihydrofolate + NADH + H+ (R00936, EC 1.5.1.3). Catalysed by dihydrofolate reductase: C6I20_08405.
  Dihydrofolate <=> Tetrahydrofolate. Tetrahydrofolate + NADP+ <=> Dihydrofolate + NADPH + H+ (R00939, EC 1.5.1.3). Catalysed by dihydrofolate reductase: C6I20_08405.
  5,10-Methylenetetrahydrofolate => 5-Methyltetrahydrofolate. 5-Methyltetrahydrofolate + NAD+ <=> 5,10-Methylenetetrahydrofolate + NADH + H+ (R07168, EC 1.5.1.54). Catalysed by methylenetetrahydrofolate reductase (NADH): metF (C6I20_05625).
  5,10-Methenyltetrahydrofolate => Folinic acid. Folinic acid <=> 5,10-Methenyltetrahydrofolate + H2O (R02300, EC 2.1.2.10). Catalysed by glycine cleavage system T protein (aminomethyltransferase): gcvT.
  Folinic acid => 5,10-Methenyltetrahydrofolate. ATP + Folinic acid + H+ <=> ADP + Orthophosphate + 5,10-Methenyltetrahydrofolate (R02301, EC 6.3.3.2). Catalysed by 5-formyltetrahydrofolate cyclo-ligase: C6I20_12425.
  5,10-Methenyltetrahydrofolate => Tetrahydrofolate. 5'-Phosphoribosylglycinamide + 5,10-Methenyltetrahydrofolate + H2O <=> 5'-Phosphoribosyl-N-formylglycinamide + Tetrahydrofolate (R04326, EC 2.1.2.2). Catalysed by phosphoribosylglycinamide formyltransferase 1: C6I20_01985.
  10-Formyltetrahydrofolate => Tetrahydrofolate. 10-Formyltetrahydrofolate + H2O <=> Formate + Tetrahydrofolate (R00944, EC 3.5.1.10). Catalysed by formyltetrahydrofolate deformylase: purU (C6I20_02075).
  10-Formyltetrahydrofolate <=> Tetrahydrofolate. 10-Formyltetrahydrofolate + 5'-Phosphoribosylglycinamide <=> Tetrahydrofolate + 5'-Phosphoribosyl-N-formylglycinamide (R04325, EC 2.1.2.2). Catalysed by phosphoribosylglycinamide formyltransferase 1: C6I20_01985.
  10-Formyltetrahydrofolate <=> Tetrahydrofolate. 10-Formyltetrahydrofolate + 1-(5'-Phosphoribosyl)-5-amino-4-imidazolecarboxamide <=> Tetrahydrofolate + 1-(5'-Phosphoribosyl)-5-formamido-4-imidazolecarboxamide (R04560, EC 2.1.2.3). Catalysed by phosphoribosylaminoimidazolecarboxamide formyltransferase / IMP cyclohydrolase: purH (C6I20_01990).
  Folate => Tetrahydrofolate. Tetrahydrofolate + 2 NAD+ <=> Folate + 2 NADH + 2 H+ (R00937, EC 1.5.1.3). Catalysed by dihydrofolate reductase: C6I20_08405.
  Folate => Tetrahydrofolate. Tetrahydrofolate + 2 NADP+ <=> Folate + 2 NADPH + 2 H+ (R00940, EC 1.5.1.3). Catalysed by dihydrofolate reductase: C6I20_08405.
  Folate <=> Dihydrofolate. Dihydrofolate + NAD+ <=> Folate + NADH + H+ (R02235, EC 1.5.1.3). Catalysed by dihydrofolate reductase: C6I20_08405.
  Folate <=> Dihydrofolate. Dihydrofolate + NADP+ <=> Folate + NADPH + H+ (R02236, EC 1.5.1.3). Catalysed by dihydrofolate reductase: C6I20_08405.

## Other genes on the map
  gcvP (C6I20_07150): glycine dehydrogenase (aminomethyl-transferring) [K00281; EC 1.4.4.2]
  lpdA (C6I20_05390): dihydrolipoyl dehydrogenase [K00382; EC 1.8.1.4]
  gcvH (C6I20_07175): glycine cleavage system protein H [K02437]

The pathway described above: One carbon pool by folate - Aeromicrobium sp. A1-2
KEGG pathway aeb00670
Class: Metabolism > Metabolism of cofactors and vitamins

## Modules complete in this genome
  Tetrahydrofolate biosynthesis, GTP => THF (M00126)
  Glycine cleavage system (M00621)
